Protein modification > cysteine disulfide formation > endoplasmic reticulum > protein disulfide isomerase (PDI-M)
Sorghum bicolor, MapMan bin assignment (PLAZA 5.0)

Identifier: 18.12.1.2
Parent bin: Protein modification > cysteine disulfide formation > endoplasmic reticulum

Genes assigned to this bin (1):
- LOC8081033 (protein disulfide isomerase-like 2-3)
